Enzyme classification > EC_2 transferases > EC_2.7 transferase transferring phosphorus-containing group
Chenopodium quinoa, MapMan bin assignment (MapMan store resource 546)

Identifier: 50.2.7
Parent bin: Enzyme classification > EC_2 transferases

Genes assigned to this bin (476):
aur62000003-ra, aur62000054-ra, aur62000055-ra, aur62000058-ra, aur62000059-ra, aur62000060-ra, aur62000061-ra, aur62000062-ra, aur62000064-ra, aur62000066-ra, aur62000068-ra, aur62000093-ra, aur62000238-ra, aur62000247-ra, aur62000333-ra, aur62000343-ra, aur62000344-ra, aur62000347-ra, aur62000348-ra, aur62000349-ra, aur62000351-ra, aur62000352-ra, aur62000360-ra, aur62000361-ra, aur62000591-ra,
aur62000594-ra, aur62000596-ra, aur62000597-ra, aur62000598-ra, aur62001162-ra, aur62001333-ra, aur62001447-ra, aur62001452-ra, aur62001739-ra, aur62002132-ra, aur62002347-ra, aur62002381-ra, aur62002464-ra, aur62002493-ra, aur62002545-ra, aur62002546-ra, aur62002565-ra, aur62002615-ra, aur62002763-ra, aur62002818-ra, aur62002831-ra, aur62002833-ra, aur62002834-ra, aur62003086-ra, aur62003270-ra,
aur62003274-ra, aur62003276-ra, aur62003278-ra, aur62003320-ra, aur62003366-ra, aur62003448-ra, aur62003502-ra, aur62003559-ra, aur62003671-ra, aur62003889-ra, aur62003919-ra, aur62003935-ra, aur62003980-ra, aur62003981-ra, aur62004023-ra, aur62004205-ra, aur62004542-ra, aur62004635-ra, aur62004697-ra, aur62004776-ra, aur62004815-ra, aur62005004-ra, aur62005224-ra, aur62005325-ra, aur62005326-ra,
aur62005373-ra, aur62005400-ra, aur62005401-ra, aur62005594-ra, aur62005682-ra, aur62005689-ra, aur62005709-ra, aur62005742-ra, aur62005837-ra, aur62005853-ra, aur62006110-ra, aur62006377-ra, aur62006378-ra, aur62006592-ra, aur62006682-ra, aur62006685-ra, aur62006686-ra, aur62006687-ra, aur62006693-ra, aur62006694-ra, aur62006695-ra, aur62006696-ra, aur62006705-ra, aur62006716-ra, aur62006848-ra,
aur62006944-ra, aur62006945-ra, aur62006946-ra, aur62006947-ra, aur62007240-ra, aur62007463-ra, aur62007464-ra, aur62007531-ra, aur62007960-ra, aur62008591-ra, aur62008780-ra, aur62008781-ra, aur62008902-ra, aur62009023-ra, aur62009027-ra, aur62009029-ra, aur62009226-ra, aur62009430-ra, aur62009582-ra, aur62009708-ra, aur62009799-ra, aur62009800-ra, aur62009913-ra, aur62009918-ra, aur62010301-ra,
aur62010775-ra, aur62010896-ra, aur62010917-ra, aur62011075-ra, aur62011367-ra, aur62011457-ra, aur62011652-ra, aur62011655-ra, aur62012368-ra, aur62012369-ra, aur62012396-ra, aur62012521-ra, aur62012524-ra, aur62012528-ra, aur62012589-ra, aur62012594-ra, aur62012596-ra, aur62012599-ra, aur62012613-ra, aur62012621-ra, aur62012624-ra, aur62012625-ra, aur62012627-ra, aur62012631-ra, aur62012774-ra,
aur62012775-ra, aur62012776-ra, aur62012874-ra, aur62012878-ra, aur62012912-ra, aur62013305-ra, aur62013498-ra, aur62013519-ra, aur62013524-ra, aur62013528-ra, aur62013531-ra, aur62013533-ra, aur62013643-ra, aur62013744-ra, aur62013809-ra, aur62013868-ra, aur62013871-ra, aur62013872-ra, aur62014060-ra, aur62014173-ra, aur62014192-ra, aur62014221-ra, aur62014373-ra, aur62014581-ra, aur62014586-ra,
aur62014587-ra, aur62014590-ra, aur62014592-ra, aur62014593-ra, aur62014599-ra, aur62014600-ra, aur62014608-ra, aur62014611-ra, aur62014612-ra, aur62014674-ra, aur62014676-ra, aur62014677-ra, aur62014680-ra, aur62014681-ra, aur62014721-ra, aur62014790-ra, aur62014914-ra, aur62014987-ra, aur62015218-ra, aur62015358-ra, aur62015797-ra, aur62015798-ra, aur62016071-ra, aur62016255-ra, aur62016262-ra,
aur62016464-ra, aur62016598-ra, aur62016687-ra, aur62016692-ra, aur62016693-ra, aur62016696-ra, aur62016704-ra, aur62016739-ra, aur62016902-ra, aur62016977-ra, aur62017055-ra, aur62017682-ra, aur62017766-ra, aur62017981-ra, aur62018259-ra, aur62018381-ra, aur62018435-ra, aur62018487-ra, aur62018521-ra, aur62018522-ra, aur62018587-ra, aur62018630-ra, aur62018760-ra, aur62018972-ra, aur62019008-ra,
aur62019139-ra, aur62019227-ra, aur62019230-ra, aur62019231-ra, aur62019232-ra, aur62019233-ra, aur62019234-ra, aur62019235-ra, aur62019236-ra, aur62019237-ra, aur62019238-ra, aur62019240-ra, aur62019241-ra, aur62019378-ra, aur62019529-ra, aur62019591-ra, aur62019623-ra, aur62019625-ra, aur62019709-ra, aur62019742-ra, aur62020417-ra, aur62020418-ra, aur62020419-ra, aur62020731-ra, aur62020739-ra,
aur62020820-ra, aur62020822-ra, aur62020877-ra, aur62020897-ra, aur62020912-ra, aur62020933-ra, aur62021279-ra, aur62021377-ra, aur62021406-ra, aur62021408-ra, aur62021409-ra, aur62021880-ra, aur62021881-ra, aur62021884-ra, aur62022023-ra, aur62022024-ra, aur62022033-ra, aur62022034-ra, aur62022037-ra, aur62022038-ra, aur62022039-ra, aur62022249-ra, aur62022254-ra, aur62022255-ra, aur62022256-ra,
aur62022436-ra, aur62022440-ra, aur62022701-ra, aur62022714-ra, aur62022779-ra, aur62023109-ra, aur62023176-ra, aur62023274-ra, aur62023275-ra, aur62023348-ra, aur62023613-ra, aur62023692-ra, aur62023701-ra, aur62023702-ra, aur62023763-ra, aur62023810-ra, aur62024009-ra, aur62024764-ra, aur62025457-ra, aur62025823-ra, aur62025974-ra, aur62026211-ra, aur62026640-ra, aur62026641-ra, aur62026642-ra,
aur62026643-ra, aur62026645-ra, aur62026650-ra, aur62026654-ra, aur62026660-ra, aur62026661-ra, aur62026745-ra, aur62026747-ra, aur62026748-ra, aur62026749-ra, aur62027102-ra, aur62027190-ra, aur62027192-ra, aur62027193-ra, aur62027194-ra, aur62027435-ra, aur62027437-ra, aur62027588-ra, aur62027654-ra, aur62027661-ra, aur62027849-ra, aur62027895-ra, aur62028072-ra, aur62028150-ra, aur62028816-ra,
aur62028818-ra, aur62028846-ra, aur62028875-ra, aur62029019-ra, aur62029398-ra, aur62029412-ra, aur62029601-ra, aur62029609-ra, aur62029750-ra, aur62029885-ra, aur62029911-ra, aur62029969-ra, aur62029987-ra, aur62030287-ra, aur62030339-ra, aur62030354-ra, aur62030718-ra, aur62031119-ra, aur62031263-ra, aur62031385-ra, aur62031497-ra, aur62031808-ra, aur62031815-ra, aur62031823-ra, aur62031958-ra,
aur62031961-ra, aur62031962-ra, aur62031970-ra, aur62031972-ra, aur62032134-ra, aur62032658-ra, aur62032916-ra, aur62033017-ra, aur62033153-ra, aur62033172-ra, aur62033294-ra, aur62033457-ra, aur62033763-ra, aur62033786-ra, aur62034013-ra, aur62034197-ra, aur62034250-ra, aur62034253-ra, aur62034432-ra, aur62034580-ra, aur62034581-ra, aur62034633-ra, aur62034675-ra, aur62034839-ra, aur62034853-ra,
aur62034856-ra, aur62034859-ra, aur62034862-ra, aur62034864-ra, aur62034865-ra, aur62034874-ra, aur62034875-ra, aur62034901-ra, aur62034902-ra, aur62034904-ra, aur62034905-ra, aur62034906-ra, aur62034950-ra, aur62035317-ra, aur62035455-ra, aur62035456-ra, aur62035720-ra, aur62036080-ra, aur62036237-ra, aur62036355-ra, aur62036361-ra, aur62036607-ra, aur62036613-ra, aur62036637-ra, aur62036724-ra,
aur62036840-ra, aur62036846-ra, aur62037251-ra, aur62037279-ra, aur62037294-ra, aur62037641-ra, aur62037689-ra, aur62037690-ra, aur62037794-ra, aur62037900-ra, aur62038205-ra, aur62038232-ra, aur62038599-ra, aur62038647-ra, aur62038700-ra, aur62038717-ra, aur62039004-ra, aur62039135-ra, aur62039142-ra, aur62039247-ra, aur62039426-ra, aur62039457-ra, aur62039501-ra, aur62039532-ra, aur62039599-ra,
aur62039600-ra, aur62039922-ra, aur62039983-ra, aur62039988-ra, aur62040153-ra, aur62040225-ra, aur62040316-ra, aur62040364-ra, aur62040663-ra, aur62040749-ra, aur62040784-ra, aur62040816-ra, aur62040827-ra, aur62040963-ra, aur62041014-ra, aur62041172-ra, aur62041311-ra, aur62041332-ra, aur62041470-ra, aur62041745-ra, aur62041796-ra, aur62041801-ra, aur62042025-ra, aur62042391-ra, aur62042392-ra,
aur62042394-ra, aur62042395-ra, aur62042403-ra, aur62042407-ra, aur62042985-ra, aur62043045-ra, aur62043046-ra, aur62043207-ra, aur62043751-ra, aur62043891-ra, aur62043897-ra, aur62043923-ra, aur62043924-ra, aur62043936-ra, aur62043937-ra, aur62044050-ra, aur62044096-ra, aur62044101-ra, aur62044318-ra, aur62044365-ra, aur62044559-ra, aur62044587-ra, aur62044604-ra, aur62044606-ra, aur62044608-ra,
aur62044635-ra
